N(7)-methylguanine-tRNA biosynthesis in Lachnoanaerobaculum saburreum F0468

Class: tRNA modification. Proteins placed by automatic annotation (unreviewed entries).

Member: tRNA (guanine(46)-N(7))-methyltransferase (EC 2.1.1.33). Genes: trmB (HMPREF9970_1755, I0R651)
  guanosine(46) in tRNA + S-adenosyl-L-methionine = N(7)-methylguanosine(46) in tRNA + S-adenosyl-L-homocysteine [RHEA:42708]
